UDP-alpha-D-xylose biosynthesis in Candidatus Electrothrix marina

Class: Nucleotide-sugar biosynthesis. Proteins placed by automatic annotation (unreviewed entries).

Other members. Genes: VU01_10844 (A0A444JFN0)
